Pentose phosphate pathway in Ruegeria intermedia

Class: Carbohydrate degradation. Proteins placed by automatic annotation (unreviewed entries).

Sub-pathway: D-ribose 5-phosphate from D-ribulose 5-phosphate (non-oxidative stage)
Step 1 of 1: ribose-5-phosphate isomerase (EC 5.3.1.6). Genes: rpiA (SAMN05444279_11361, A0A1M4XZ49)
  aldehydo-D-ribose 5-phosphate = D-ribulose 5-phosphate [RHEA:14657]

Sub-pathway: D-glyceraldehyde 3-phosphate and beta-D-fructose 6-phosphate from D-ribose 5-phosphate and D-xylulose 5-phosphate (non-oxidative stage)
Step 2 of 3: transaldolase (EC 2.2.1.2). Genes: tal (SAMN05444279_110108, A0A1M4X3R9)
  D-sedoheptulose 7-phosphate + D-glyceraldehyde 3-phosphate = D-erythrose 4-phosphate + beta-D-fructose 6-phosphate [RHEA:17053]

Sub-pathway: D-ribulose 5-phosphate from D-glucose 6-phosphate (oxidative stage)
Step 1 of 3: glucose-6-phosphate dehydrogenase (NADP(+)) (EC 1.1.1.49); glucose-6-phosphate dehydrogenase [NAD(P)(+)] (EC 1.1.1.363). Genes: zwf (SAMN05444279_102138, A0A1M4TEU0), zwf (SAMN05444279_11036, A0A1M4WYV6)
  D-glucose 6-phosphate + NADP(+) = 6-phospho-D-glucono-1,5-lactone + NADPH + H(+) [RHEA:15841]
Step 2 of 3: 6-phosphogluconolactonase (EC 3.1.1.31). Genes: pgl (SAMN05444279_102137, A0A1M4TE99)
  6-phospho-D-glucono-1,5-lactone + H2O = 6-phospho-D-gluconate + H(+) [RHEA:12556]
